CRISPR-Cas system in Marivirga tractuosa DSM 4126

Genome GCF_000183425.1 (Bacteroidota); 1 of 46 orthologous groups present.

- Cas6, CRISPR/Cas system endoribonuclease Cas6, RAMP superfamily (COG1583): FTRAC_RS14455 (WP_013455012.1, 259 aa)
Not found in this genome: Cas3 (COG1203), Csm5 (COG1332), Cmr4 (COG1336), Csm3 (COG1337), Cas2 (COG1343), Cas10 (COG1353), Cmr1 (COG1367), Csm2 (COG1421), Cas4 (COG1468), Csx1 (COG1517), Cas1 (COG1518), Csm4 (COG1567), Cmr6 (COG1604), Cas5 (COG1688), Cmr3 (COG1769), Cas7 (COG1857), Cas3 (COG2254), Cmr5 (COG3337), Csa3 (COG3415), Cas9 (COG3513), Cas7 (COG3649), Csm6 (COG4006), Cas4 (COG4343), Cas6a (COG5551), Cas10d (COG5930), Cas12a (COG5931), Cas3f (COG5932), Cas5f (COG5933), Cas6e (COG5934), Cas6f (COG5935), Cas7f (COG5936), Cas8a4 (COG5937), Cas8b1 (COG5938), Cas8b2 (COG5939), Cas8b3 (COG5940), Cas8c (COG5941), Cas8e (COG5942), Cas8f (COG5943), Cas8g1 (COG5944), Csb1gr7 (COG5945), Csb5gr5 (COG5946), Csc1gr5 (COG5947), Csc2gr7 (COG5948), Cse2gr11 (COG5949), Csx10gr5 (COG5950)
